RNA biosynthesis > RNA polymerase II-dependent transcription > RNA polymerase-II phosphorylation/dephosphorylation > CTDK-I protein kinase complex > T-class cyclin regulatory component
Aquilegia oxysepala, MapMan bin assignment (PLAZA 5.0)

Identifier: 15.3.2.1.2
Parent bin: RNA biosynthesis > RNA polymerase II-dependent transcription > RNA polymerase-II phosphorylation/dephosphorylation > CTDK-I protein kinase complex

Genes assigned to this bin (3):
- Aqoxy5G01563
- Aqoxy5G01616_Aqoxy5G01617
- Aqoxy6G01124
